A KEGG organism pathway
Organism: Vespa crabro (European hornet) (Eukaryotes > Animals > Insects > Hymenoptera)
Derived from the reference map by orthology, which does not show that the pathway is active here.

[Reactions]
- L-Tyrosine => L-Tyrosyl-tRNA(Tyr). ATP + L-Tyrosine + tRNA(Tyr) <=> AMP + Diphosphate + L-Tyrosyl-tRNA(Tyr) (R02918, EC 6.1.1.1). Catalysed by tyrosyl-tRNA synthetase: TyrRS (124422393), TyrRS-m (124423272).
- L-Alanine => L-Alanyl-tRNA. ATP + L-Alanine + tRNA(Ala) <=> AMP + Diphosphate + L-Alanyl-tRNA (R03038, EC 6.1.1.7). Catalysed by alanyl-tRNA synthetase: AlaRS-m (124424819), AlaRS (124425155).
- L-Arginine => L-Arginyl-tRNA(Arg). ATP + L-Arginine + tRNA(Arg) <=> AMP + Diphosphate + L-Arginyl-tRNA(Arg) (R03646, EC 6.1.1.19). Catalysed by arginyl-tRNA synthetase: ArgRS (124423049), ArgRS-m (124427621).
- L-Asparagine => L-Asparaginyl-tRNA(Asn). ATP + L-Asparagine + tRNA(Asn) <=> AMP + Diphosphate + L-Asparaginyl-tRNA(Asn) (R03648, EC 6.1.1.22). Catalysed by asparaginyl-tRNA synthetase: AsnRS-m (124423940), AsnRS (124424008).
- L-Asparaginyl-tRNA(Asn) => L-Aspartyl-tRNA(Asn). L-Asparaginyl-tRNA(Asn) + L-Glutamate + Orthophosphate + ADP <=> L-Aspartyl-tRNA(Asn) + L-Glutamine + ATP + H2O (R04212, EC 6.3.5.6). Catalysed by aspartyl-tRNA(Asn)/glutamyl-tRNA(Gln) amidotransferase subunit A: GatA (124429537); aspartyl-tRNA(Asn)/glutamyl-tRNA(Gln) amidotransferase subunit B: GatB (124430591).
- L-Cysteine => L-Cysteinyl-tRNA(Cys). ATP + L-Cysteine + tRNA(Cys) <=> AMP + Diphosphate + L-Cysteinyl-tRNA(Cys) (R03650, EC 6.1.1.16). Catalysed by cysteinyl-tRNA synthetase: CysRS-m (124422095), CysRS (124422607).
- L-Glutamine => Glutaminyl-tRNA. ATP + L-Glutamine + tRNA(Gln) <=> AMP + Diphosphate + Glutaminyl-tRNA (R03652, EC 6.1.1.18). Catalysed by glutaminyl-tRNA synthetase: GlnRS (124428094).
- Glutaminyl-tRNA => L-Glutamyl-tRNA(Gln). Glutaminyl-tRNA + L-Glutamate + Orthophosphate + ADP <=> L-Glutamyl-tRNA(Gln) + L-Glutamine + ATP + H2O (R03905, EC 6.3.5.7). Catalysed by aspartyl-tRNA(Asn)/glutamyl-tRNA(Gln) amidotransferase subunit A: GatA; aspartyl-tRNA(Asn)/glutamyl-tRNA(Gln) amidotransferase subunit B: GatB.
- Glycine => Glycyl-tRNA(Gly). ATP + Glycine + tRNA(Gly) <=> AMP + Diphosphate + Glycyl-tRNA(Gly) (R03654, EC 6.1.1.14). Catalysed by glycyl-tRNA synthetase: GlyRS (124429956).
- L-Histidine => L-Histidyl-tRNA(His). ATP + L-Histidine + tRNA(His) <=> AMP + Diphosphate + L-Histidyl-tRNA(His) (R03655, EC 6.1.1.21). Catalysed by histidyl-tRNA synthetase: HisRS (124425089).
- L-Isoleucine => L-Isoleucyl-tRNA(Ile). ATP + L-Isoleucine + tRNA(Ile) <=> AMP + Diphosphate + L-Isoleucyl-tRNA(Ile) (R03656, EC 6.1.1.5). Catalysed by isoleucyl-tRNA synthetase: IleRS-m (124421669), IleRS (124422398).
- L-Leucine => L-Leucyl-tRNA. ATP + L-Leucine + tRNA(Leu) <=> AMP + Diphosphate + L-Leucyl-tRNA (R03657, EC 6.1.1.4). Catalysed by leucyl-tRNA synthetase: LeuRS-m (124421654), LeuRS (124423048).
- L-Lysine => L-Lysyl-tRNA. ATP + L-Lysine + tRNA(Lys) <=> AMP + Diphosphate + L-Lysyl-tRNA (R03658, EC 6.1.1.6). Catalysed by lysyl-tRNA synthetase, class II: LysRS (124423633).
- L-Methionine => L-Methionyl-tRNA. ATP + L-Methionine + tRNA(Met) <=> AMP + Diphosphate + L-Methionyl-tRNA (R03659, EC 6.1.1.10). Catalysed by methionyl-tRNA synthetase: MetRS (124421637), MetRS-m (124424418).
- L-Methionyl-tRNA + 10-Formyltetrahydrofolate <=> Tetrahydrofolate + N-Formylmethionyl-tRNA (R03940, EC 2.1.2.9). Catalysed by methionyl-tRNA formyltransferase: 124424763.
- L-Phenylalanine => L-Phenylalanyl-tRNA(Phe). ATP + L-Phenylalanine + tRNA(Phe) <=> AMP + Diphosphate + L-Phenylalanyl-tRNA(Phe) (R03660, EC 6.1.1.20). Catalysed by phenylalanyl-tRNA synthetase alpha chain: PheRS-m (124424599), alpha-PheRS (124430600); phenylalanyl-tRNA synthetase beta chain: beta-PheRS (124429902).
- L-Proline => L-Prolyl-tRNA(Pro). ATP + L-Proline + tRNA(Pro) <=> AMP + Diphosphate + L-Prolyl-tRNA(Pro) (R03661, EC 6.1.1.15). Catalysed by prolyl-tRNA synthetase: ProRS-m (124422736); bifunctional glutamyl/prolyl-tRNA synthetase: GluProRS (124426268).
- L-Serine => L-Seryl-tRNA(Ser). ATP + L-Serine + tRNA(Ser) <=> AMP + Diphosphate + L-Seryl-tRNA(Ser) (R03662, EC 6.1.1.11). Catalysed by seryl-tRNA synthetase: Slimp (124422952), SerRS (124425805), SerRS-m (124427422).
- L-Threonine => L-Threonyl-tRNA(Thr). ATP + L-Threonine + tRNA(Thr) <=> AMP + Diphosphate + L-Threonyl-tRNA(Thr) (R03663, EC 6.1.1.3). Catalysed by threonyl-tRNA synthetase: ThrRS (124427105).
- L-Tryptophan => L-Tryptophanyl-tRNA(Trp). ATP + L-Tryptophan + tRNA(Trp) <=> AMP + Diphosphate + L-Tryptophanyl-tRNA(Trp) (R03664, EC 6.1.1.2). Catalysed by tryptophanyl-tRNA synthetase: TrpRS (124424794), TrpRS-m (124430408).
- L-Valine => L-Valyl-tRNA(Val). ATP + L-Valine + tRNA(Val) <=> AMP + Diphosphate + L-Valyl-tRNA(Val) (R03665, EC 6.1.1.9). Catalysed by valyl-tRNA synthetase: ValRS (124426379), ValRS-m (124428192).
- L-Aspartate => L-Aspartyl-tRNA(Asp). tRNA(Asp) + L-Aspartate + ATP <=> L-Aspartyl-tRNA(Asp) + Diphosphate + AMP (R05577, EC 6.1.1.12). Catalysed by aspartyl-tRNA synthetase: AspRS-m (124425134); aspartyl-tRNA synthetase: AspRS (124430941).
- L-Glutamate => L-Glutamyl-tRNA(Glu). tRNA(Glu) + L-Glutamate + ATP <=> L-Glutamyl-tRNA(Glu) + Diphosphate + AMP (R05578, EC 6.1.1.17). Catalysed by glutamyl-tRNA synthetase: GluRS-m (124430570); bifunctional glutamyl/prolyl-tRNA synthetase: GluProRS.
- L-Serine => L-Seryl-tRNA(Sec). ATP + L-Serine + tRNA(Sec) <=> AMP + Diphosphate + L-Seryl-tRNA(Sec) (R08218, EC 6.1.1.11). Catalysed by seryl-tRNA synthetase: Slimp, SerRS, SerRS-m.
- O-Phosphoseryl-tRNA(Sec) => L-Selenocysteinyl-tRNA(Sec). O-Phosphoseryl-tRNA(Sec) + Selenophosphoric acid + H2O <=> L-Selenocysteinyl-tRNA(Sec) + 2 Orthophosphate (R08224, EC 2.9.1.2). Catalysed by O-phospho-L-seryl-tRNASec:L-selenocysteinyl-tRNA synthase: SecS (124422447).

This pathway is Aminoacyl-tRNA biosynthesis - Vespa crabro (European hornet).
KEGG pathway vcrb00970
Class: Genetic Information Processing > Translation
